Tricarboxylic acid cycle in Pseudoalteromonas arctica

Class: Carbohydrate metabolism. Proteins placed by automatic annotation (unreviewed entries).

Sub-pathway: isocitrate from oxaloacetate
Step 1 of 2: citrate synthase (unknown stereospecificity) (EC 2.3.3.16); citrate (Si)-synthase (EC 2.3.3.1). Genes: HHO47_00450 (A0A7Y0H9D6)
  oxaloacetate + acetyl-CoA + H2O = citrate + CoA + H(+) [RHEA:16845]
Step 1 of 2: citrate synthase (unknown stereospecificity) (EC 2.3.3.16); citrate (Si)-synthase (EC 2.3.3.1); 2-methylcitrate synthase (EC 2.3.3.5). Genes: prpC (HHO47_01340, A0A7Y0DQ20)
  oxaloacetate + acetyl-CoA + H2O = citrate + CoA + H(+) [RHEA:16845]
  propanoyl-CoA + oxaloacetate + H2O = (2S,3S)-2-methylcitrate + CoA + H(+) [RHEA:23780]
Step 2 of 2: aconitate hydratase (EC 4.2.1.3). Genes: acnA (HHO47_06110, A0A7Y0DRS0)
  citrate = D-threo-isocitrate [RHEA:10336]
Step 2 of 2: aconitate hydratase (EC 4.2.1.3); 2-methylisocitrate dehydratase (EC 4.2.1.99). Genes: acnB (HHO47_05985, A0A7Y0DRV0)
  citrate = D-threo-isocitrate [RHEA:10336]
  (2S,3R)-3-hydroxybutane-1,2,3-tricarboxylate = 2-methyl-cis-aconitate + H2O [RHEA:17941]

Sub-pathway: succinate from succinyl-CoA (ligase route)
Step 1 of 1: succinate--CoA ligase (ADP-forming) (EC 6.2.1.5); succinate--CoA ligase (GDP-forming) (EC 6.2.1.4). Genes: sucD (HHO47_00410, A0A7Y0DPN5), sucC (HHO47_00415, A0A7Y0DPP4)
  succinate + ATP + CoA = succinyl-CoA + ADP + phosphate [RHEA:17661]
  GTP + succinate + CoA = succinyl-CoA + GDP + phosphate [RHEA:22120]

Sub-pathway: fumarate from succinate (eukaryal route)
Step 1 of 1: succinate dehydrogenase (EC 1.3.5.1). Genes: sdhA (HHO47_00435, A0A7Y0DPM9)
  a quinone + succinate = fumarate + a quinol [RHEA:40523]

Sub-pathway: (S)-malate from fumarate
Step 1 of 1: fumarate hydratase (EC 4.2.1.2). Genes: fumC (HHO47_17360, A0A7Y0DVU4)
  (S)-malate = fumarate + H2O [RHEA:12460]

Not placed at a step:
Other members. Genes: sdhD (HHO47_00440, A0A7Y0DQ05)
